Gut microbiome atlas model msp_1677: Valine, leucine and isoleucine biosynthesis
Organism: unclassified Clostridium (metagenomic species pangenome msp_1677)
12 reactions.
The model file names no subsystems; reactions are grouped by the subsystem or pathway that their identifiers have in BiGG, VMH, KEGG or MetaCyc, so a group may be only a fragment of its pathway.

reaction | equation | compartment | EC | gene rule | PMID
rxn00735 | NADH + CO2 + 2-Oxobutyrate ⇌ NAD + D-erythro-3-Methylmalate | cytosol | 1.1.1.85 | - | -
rxn02751 | H2O + Citraconate ⇌ D-erythro-3-Methylmalate | cytosol | - | - | -
3-Carboxy-3-hydroxy-4-methylpentanoate 3-methyl-2-oxobutanoate-lyase | H2O + Acetyl-CoA + 3-Methyl-2-oxobutanoate → CoA + H+ + 2-Isopropylmalate | cytosol | 2.3.3.13, 4.1.3.12 | - | -
2-Isopropylmalate hydro-lyase | 2-Isopropylmalate ⇌ H2O + 2-Isopropylmaleate | cytosol | 4.2.1.33 | - | -
3-Isopropylmalate hydro-lyase | 3-Isopropylmalate ⇌ H2O + 2-Isopropylmaleate | cytosol | 4.2.1.33 | - | -
(R)-2-Methylmalate hydro-lyase | D-Citramalate ⇌ H2O + Citraconate | cytosol | 4.2.1.35 | - | -
3-Isopropylmalate:NAD+ oxidoreductase | NAD + 3-Isopropylmalate ⇌ NADH + H+ + 2-isopropyl-3-oxosuccinate | cytosol | 1.1.1.85 | - | -
(R)-2,3-Dihydroxy-3-methylbutanoate:NADP+ oxidoreductase | NADPH + H+ + 2-Oxo-3-hydroxyisovalerate → NADP + 2,3-Dihydroxy-isovalerate | cytosol | 1.1.1.86 | - | -
2-aceto-2-hydroxybutanoate synthase | Pyruvate + H+ + 2-Oxobutyrate → CO2 + 2-Aceto-2-hydroxybutanoate | cytosol | 4.1.3.18 | - | -
(S)-2-Aceto-2-hydroxybutanoate:NADP+ oxidoreductase (isomerizing) | 2-Aceto-2-hydroxybutanoate ⇌ (R)-3-Hydroxy-3-methyl-2-oxopentanoate | cytosol | 1.1.1.86, 5.4.99.3 | - | -
(R)-2,3-Dihydroxy-3-methylpentanoate:NADP+ oxidoreductase | NADPH + H+ + (R)-3-Hydroxy-3-methyl-2-oxopentanoate → NADP + 2,3-Dihydroxy-3-methylvalerate | cytosol | 1.1.1.86 | - | -
(R)-2,3-Dihydroxy-3-methylpentanoate hydro-lyase | 2,3-Dihydroxy-3-methylvalerate → H2O + 3MOP | cytosol | 4.2.1.9 | - | -